EMBL GEMs Mycoplasma alvi ATCC 29626: Pentose phosphate pathway
Organism: Mycoplasma alvi ATCC 29626
8 reactions and 5 genes.
The model file names no subsystems; reactions are grouped by the subsystem or pathway that their identifiers have in BiGG, VMH, KEGG or MetaCyc, so a group may be only a fragment of its pathway.

reaction | equation | compartment | EC | gene rule | PMID
G6PI: Glucose 6 phosphate isomerase | D-Glucose 6-phosphate <-> Beta D glucose 6 phosphate | cytosol | 5.3.1.9 | WP_033159895.1 | -
RPI: Ribose-5-phosphate isomerase | Alpha-D-Ribose 5-phosphate <-> D-Ribulose 5-phosphate | cytosol | 5.3.1.6 | WP_052663978.1 | -
RPE: Ribulose 5-phosphate 3-epimerase | D-Ribulose 5-phosphate <-> D-Xylulose 5-phosphate | cytosol | 5.1.3.1 | WP_033159894.1 | -
TKT1: Transketolase | Alpha-D-Ribose 5-phosphate + D-Xylulose 5-phosphate <-> Glyceraldehyde 3-phosphate + Sedoheptulose 7-phosphate | cytosol | 2.2.1.1 | WP_033159920.1 | -
TALA: Transaldolase | Glyceraldehyde 3-phosphate + Sedoheptulose 7-phosphate <-> D-Erythrose 4-phosphate + D-Fructose 6-phosphate | cytosol | 2.2.1.2 | - | -
TKT2: Transketolase | D-Erythrose 4-phosphate + D-Xylulose 5-phosphate <-> D-Fructose 6-phosphate + Glyceraldehyde 3-phosphate | cytosol | 2.2.1.1 | WP_033159920.1 | -
PFK_3: Phosphofructokinase (s7p) | ATP + Sedoheptulose 7-phosphate -> ADP + H+ + Sedoheptulose 1,7-bisphosphate | cytosol | 2.7.1.11 | WP_052664042.1 | -
SBP: Sedoheptulose-bisphosphatase | H2O + Sedoheptulose 1,7-bisphosphate -> Phosphate + Sedoheptulose 7-phosphate | cytosol | 3.1.3.37 | - | -

Genes: WP_033159895.1, WP_052664042.1, WP_033159894.1, WP_052663978.1, WP_033159920.1